Lelliottia_amnigena_S32_bc32_testmultiplegenomes (TheMEMOLab/SalmonMicrobialGenomeAtlas_SMGA): Transport (part 2 of 3)
Organism: Lelliottia amnigena
223 reactions and 462 genes.
The model file names no subsystems; reactions are grouped by the subsystem or pathway that their identifiers have in BiGG, VMH, KEGG or MetaCyc, so a group may be only a fragment of its pathway.

reaction | equation | compartment | EC | gene rule | PMID
Glucose 6 phosphate transport via phosphate antiport | 2 Phosphate [cytosol] + D-Glucose 6-phosphate [extracellular space] <=> 2 Phosphate [extracellular space] + D-Glucose 6-phosphate [cytosol] | several | - | Lelliottia_amnigena_S32_bc32__testmultiplegenomes.RAST.CDS.2569 | -
folate transport via proton simport | Folate [extracellular space] + H+ [extracellular space] <=> H+ [cytosol] + Folate [cytosol] | several | - | unknown gene | -
TRANS RXNBWI 115528ce | Iron (Fe3+) [extracellular space] => Iron (Fe3+) [cytosol] | several | - | Lelliottia_amnigena_S32_bc32__testmultiplegenomes.RAST.CDS.736 and (Lelliottia_amnigena_S32_bc32__testmultiplegenomes.RAST.CDS.735 or Lelliottia_amnigena_S32_bc32__testmultiplegenomes.RAST.CDS.734) | -
TRANS RXNBWI 115637cemaizeexpTHR | H+ [extracellular space] + L-Threonine [extracellular space] <=> H+ [cytosol] + L-Threonine [cytosol] | several | - | Lelliottia_amnigena_S32_bc32__testmultiplegenomes.RAST.CDS.3440 or Lelliottia_amnigena_S32_bc32__testmultiplegenomes.RAST.CDS.3439 | -
TRANS RXNBWI 115637cemaizeexpTYR | H+ [extracellular space] + L-Tyrosine [extracellular space] <=> H+ [cytosol] + L-Tyrosine [cytosol] | several | 2.A.3.1.- | Lelliottia_amnigena_S32_bc32__testmultiplegenomes.RAST.CDS.1739 or Lelliottia_amnigena_S32_bc32__testmultiplegenomes.RAST.CDS.4988 | -
TRANS RXNBWI 115637cemaizeexpPHE | H+ [extracellular space] + L-Phenylalanine [extracellular space] <=> H+ [cytosol] + L-Phenylalanine [cytosol] | several | 2.A.3.1.- | Lelliottia_amnigena_S32_bc32__testmultiplegenomes.RAST.CDS.1739 and Lelliottia_amnigena_S32_bc32__testmultiplegenomes.RAST.CDS.1332 | -
TRANS RXNBWI 115637cemaizeexpSER | H+ [extracellular space] + L-Serine [extracellular space] <=> H+ [cytosol] + L-Serine [cytosol] | several | 2.A.42.-.- | Lelliottia_amnigena_S32_bc32__testmultiplegenomes.RAST.CDS.2097 or (Lelliottia_amnigena_S32_bc32__testmultiplegenomes.RAST.CDS.3886 or Lelliottia_amnigena_S32_bc32__testmultiplegenomes.RAST.CDS.3887) | -
Nicotinate transport Plasma membrane | Nicotinate [extracellular space] <=> Nicotinate [cytosol] | several | - | unknown gene | -
Inorganic phosphate transporter | H+ [cytosol] + Phosphate [cytosol] => H+ [extracellular space] + Phosphate [extracellular space] | several | 2.A.20.-.- | Lelliottia_amnigena_S32_bc32__testmultiplegenomes.RAST.CDS.3010 or Lelliottia_amnigena_S32_bc32__testmultiplegenomes.RAST.CDS.3009 | -
phosphate transport inout via three Na plus symporter | 3 Sodium [extracellular space] + Phosphate [extracellular space] => Phosphate [cytosol] + 3 Sodium [cytosol] | several | 2.A.58.-.- | Lelliottia_amnigena_S32_bc32__testmultiplegenomes.RAST.CDS.2293 or Lelliottia_amnigena_S32_bc32__testmultiplegenomes.RAST.CDS.2294 | -
TRANS RXNBWI 115572cemaizeexpINOSINE | H+ [extracellular space] + Inosine [extracellular space] <=> H+ [cytosol] + Inosine [cytosol] | several | - | Lelliottia_amnigena_S32_bc32__testmultiplegenomes.RAST.CDS.3696 or Lelliottia_amnigena_S32_bc32__testmultiplegenomes.RAST.CDS.3697 | -
Transport of deoxyadenosine extracellular | Deoxyadenosine [extracellular space] + H+ [extracellular space] <=> H+ [cytosol] + Deoxyadenosine [cytosol] | several | - | Lelliottia_amnigena_S32_bc32__testmultiplegenomes.RAST.CDS.3696 or Lelliottia_amnigena_S32_bc32__testmultiplegenomes.RAST.CDS.3697 | -
TRANS RXN 203ce | Adenosine [extracellular space] + H+ [extracellular space] <=> H+ [cytosol] + Adenosine [cytosol] | several | - | Lelliottia_amnigena_S32_bc32__testmultiplegenomes.RAST.CDS.3696 or Lelliottia_amnigena_S32_bc32__testmultiplegenomes.RAST.CDS.3697 | -
TRANS RXNBWI 115401cemaizeexpOH | H2O [extracellular space] <=> H2O [cytosol] | several | - | Lelliottia_amnigena_S32_bc32__testmultiplegenomes.RAST.CDS.940 | -
TRANS RXN 173ce | Ammonium [extracellular space] <=> Ammonium [cytosol] | several | - | Lelliottia_amnigena_S32_bc32__testmultiplegenomes.RAST.CDS.1463 | -
CO2 transporter via diffusion | CO2 [extracellular space] <=> CO2 [cytosol] | several | - | unknown gene | -
TRANS RXNAVI 26568ce | O2 [extracellular space] => O2 [cytosol] | several | - | unknown gene | -
acetate reversible transport via proton symport | Acetate [extracellular space] + H+ [extracellular space] <=> H+ [cytosol] + Acetate [cytosol] | several | 2.A.1.13.- | Lelliottia_amnigena_S32_bc32__testmultiplegenomes.RAST.CDS.1843 | -
TRANS RXN 198ce | Adenine [extracellular space] + H+ [extracellular space] <=> H+ [cytosol] + Adenine [cytosol] | several | - | Lelliottia_amnigena_S32_bc32__testmultiplegenomes.RAST.CDS.2624 or (Lelliottia_amnigena_S32_bc32__testmultiplegenomes.RAST.CDS.3696 or Lelliottia_amnigena_S32_bc32__testmultiplegenomes.RAST.CDS.3697) | -
D alanine transport via proton symport | D-Alanine [extracellular space] + H+ [extracellular space] <=> H+ [cytosol] + D-Alanine [cytosol] | several | 2.A.3.1.- | Lelliottia_amnigena_S32_bc32__testmultiplegenomes.RAST.CDS.2097 or Lelliottia_amnigena_S32_bc32__testmultiplegenomes.RAST.CDS.2097 | -
TRANS RXNBWI 115637cemaizeexpL ALPHA ALANINE | L-Alanine [extracellular space] + H+ [extracellular space] <=> H+ [cytosol] + L-Alanine [cytosol] | several | - | Lelliottia_amnigena_S32_bc32__testmultiplegenomes.RAST.CDS.1851 | -
TRANS RXNBWI 115637cemaizeexpASN | L-Asparagine [extracellular space] + H+ [extracellular space] <=> H+ [cytosol] + L-Asparagine [cytosol] | several | - | Lelliottia_amnigena_S32_bc32__testmultiplegenomes.RAST.CDS.5565 or Lelliottia_amnigena_S32_bc32__testmultiplegenomes.RAST.CDS.5564 | -
butanesulfonate transport via ABC system | ATP [cytosol] + H2O [cytosol] + Butanesulfonate [extracellular space] => H+ [cytosol] + ADP [cytosol] + Phosphate [cytosol] + Butanesulfonate [cytosol] | several | - | (Lelliottia_amnigena_S32_bc32__testmultiplegenomes.RAST.CDS.851 or Lelliottia_amnigena_S32_bc32__testmultiplegenomes.RAST.CDS.852) or (Lelliottia_amnigena_S32_bc32__testmultiplegenomes.RAST.CDS.854 or Lelliottia_amnigena_S32_bc32__testmultiplegenomes.RAST.CDS.855) or Lelliottia_amnigena_S32_bc32__testmultiplegenomes.RAST.CDS.856 | -
calcium transport inout via proton antiporter | H+ [extracellular space] + Calcium [cytosol] <=> H+ [cytosol] + Calcium [extracellular space] | several | 2.A.19.-.- | (Lelliottia_amnigena_S32_bc32__testmultiplegenomes.RAST.CDS.3352 or Lelliottia_amnigena_S32_bc32__testmultiplegenomes.RAST.CDS.3353) or Lelliottia_amnigena_S32_bc32__testmultiplegenomes.RAST.CDS.5201 | -
Cadmium translocating P type ATPase | ATP [cytosol] + H2O [cytosol] + Cadmium [cytosol] => H+ [cytosol] + ADP [cytosol] + Phosphate [cytosol] + Cadmium [extracellular space] | several | 3.6.3.3, 3.6.3.46, 3.A.3.-.- | Lelliottia_amnigena_S32_bc32__testmultiplegenomes.RAST.CDS.3040 or Lelliottia_amnigena_S32_bc32__testmultiplegenomes.RAST.CDS.3041 or Lelliottia_amnigena_S32_bc32__testmultiplegenomes.RAST.CDS.1409 or Lelliottia_amnigena_S32_bc32__testmultiplegenomes.RAST.CDS.1410 | -
cadminum transport out via antiport | H+ [extracellular space] + Potassium [extracellular space] + Cadmium [cytosol] <=> H+ [cytosol] + Cadmium [extracellular space] + Potassium [cytosol] | several | - | Lelliottia_amnigena_S32_bc32__testmultiplegenomes.RAST.CDS.1090 or Lelliottia_amnigena_S32_bc32__testmultiplegenomes.RAST.CDS.1091 | -
TRANS RXN 187ce | Potassium [cytosol] => Potassium [extracellular space] | several | 1.A.1.-.- | Lelliottia_amnigena_S32_bc32__testmultiplegenomes.RAST.CDS.1027 or Lelliottia_amnigena_S32_bc32__testmultiplegenomes.RAST.CDS.1026 | -
ZN2t4 | H+ [extracellular space] + Potassium [extracellular space] + Zinc [cytosol] <=> H+ [cytosol] + Zinc [extracellular space] + Potassium [cytosol] | several | - | Lelliottia_amnigena_S32_bc32__testmultiplegenomes.RAST.CDS.1091 or Lelliottia_amnigena_S32_bc32__testmultiplegenomes.RAST.CDS.1090 | -
TRANS RXN 3ce | H+ [extracellular space] + Potassium [extracellular space] <=> H+ [cytosol] + Potassium [cytosol] | several | 2.A.37.-.- | Lelliottia_amnigena_S32_bc32__testmultiplegenomes.RAST.CDS.3237 or (Lelliottia_amnigena_S32_bc32__testmultiplegenomes.RAST.CDS.2656 or Lelliottia_amnigena_S32_bc32__testmultiplegenomes.RAST.CDS.2655) or Lelliottia_amnigena_S32_bc32__testmultiplegenomes.RAST.CDS.2916 | -
TRANS RXNBWI 115525cemaizeexpK plus | H+ [extracellular space] + Potassium [cytosol] => H+ [cytosol] + Potassium [extracellular space] | several | 2.A.37.-.- | Lelliottia_amnigena_S32_bc32__testmultiplegenomes.RAST.CDS.3181 or (Lelliottia_amnigena_S32_bc32__testmultiplegenomes.RAST.CDS.1818 or Lelliottia_amnigena_S32_bc32__testmultiplegenomes.RAST.CDS.1820 or Lelliottia_amnigena_S32_bc32__testmultiplegenomes.RAST.CDS.1819) | -
K plus importing ATPase | ATP [cytosol] + H2O [cytosol] + Potassium [extracellular space] => H+ [cytosol] + ADP [cytosol] + Phosphate [cytosol] + Potassium [cytosol] | several | 3.6.3.10, 3.6.3.12, 7.2.2.d | Lelliottia_amnigena_S32_bc32__testmultiplegenomes.RAST.CDS.1134 or Lelliottia_amnigena_S32_bc32__testmultiplegenomes.RAST.CDS.1135 or (Lelliottia_amnigena_S32_bc32__testmultiplegenomes.RAST.CDS.1133 or Lelliottia_amnigena_S32_bc32__testmultiplegenomes.RAST.CDS.1132) | -
zinc transport via ABC system | ATP [cytosol] + H2O [cytosol] + Zinc [extracellular space] => H+ [cytosol] + ADP [cytosol] + Phosphate [cytosol] + Zinc [cytosol] | several | 3.A.1.15.-, 7.2.2.s | (Lelliottia_amnigena_S32_bc32__testmultiplegenomes.RAST.CDS.3992 or Lelliottia_amnigena_S32_bc32__testmultiplegenomes.RAST.CDS.5083) or Lelliottia_amnigena_S32_bc32__testmultiplegenomes.RAST.CDS.3991 or (Lelliottia_amnigena_S32_bc32__testmultiplegenomes.RAST.CDS.3990 or Lelliottia_amnigena_S32_bc32__testmultiplegenomes.RAST.CDS.5082) | -
oligopeptide transporting ATPase | ATP [cytosol] + H2O [cytosol] + alaasp [extracellular space] => H+ [cytosol] + ADP [cytosol] + Phosphate [cytosol] + alaasp [cytosol] | several | 3.6.3.23, 3.A.1.5.- | Lelliottia_amnigena_S32_bc32__testmultiplegenomes.RAST.CDS.5808 or Lelliottia_amnigena_S32_bc32__testmultiplegenomes.RAST.CDS.5811 | -
Dipeptide transport via ABC system gly glu | ATP [cytosol] + H2O [cytosol] + L glycinylglutamate [extracellular space] => H+ [cytosol] + ADP [cytosol] + Phosphate [cytosol] + L glycinylglutamate [cytosol] | several | - | Lelliottia_amnigena_S32_bc32__testmultiplegenomes.RAST.CDS.5811 or Lelliottia_amnigena_S32_bc32__testmultiplegenomes.RAST.CDS.5808 | -
oligopeptide transporting ATPase | ATP [cytosol] + H2O [cytosol] + L Glycinylmethionine [extracellular space] => H+ [cytosol] + ADP [cytosol] + Phosphate [cytosol] + L Glycinylmethionine [cytosol] | several | 3.6.3.23, 3.A.1.5.- | Lelliottia_amnigena_S32_bc32__testmultiplegenomes.RAST.CDS.5808 or Lelliottia_amnigena_S32_bc32__testmultiplegenomes.RAST.CDS.5811 | -
Dipeptide transport via ABC system met ala | ATP [cytosol] + H2O [cytosol] + metala [extracellular space] => H+ [cytosol] + ADP [cytosol] + Phosphate [cytosol] + metala [cytosol] | several | - | Lelliottia_amnigena_S32_bc32__testmultiplegenomes.RAST.CDS.5811 or Lelliottia_amnigena_S32_bc32__testmultiplegenomes.RAST.CDS.5808 | -
oligopeptide transporting ATPase | ATP [cytosol] + H2O [cytosol] + glyasp [extracellular space] => H+ [cytosol] + ADP [cytosol] + Phosphate [cytosol] + glyasp [cytosol] | several | 3.6.3.23 | Lelliottia_amnigena_S32_bc32__testmultiplegenomes.RAST.CDS.5808 or Lelliottia_amnigena_S32_bc32__testmultiplegenomes.RAST.CDS.5811 | -
Dipeptide transport via ABC system gly pro L | ATP [cytosol] + H2O [cytosol] + Glycylproline [extracellular space] => H+ [cytosol] + ADP [cytosol] + Phosphate [cytosol] + Glycylproline [cytosol] | several | - | Lelliottia_amnigena_S32_bc32__testmultiplegenomes.RAST.CDS.5808 or Lelliottia_amnigena_S32_bc32__testmultiplegenomes.RAST.CDS.5811 | -
oligopeptide transporting ATPase | ATP [cytosol] + H2O [cytosol] + Cys Gly [extracellular space] => H+ [cytosol] + ADP [cytosol] + Phosphate [cytosol] + Cys Gly [cytosol] | several | 3.6.3.23, 3.A.1.5.- | (Lelliottia_amnigena_S32_bc32__testmultiplegenomes.RAST.CDS.2361 or Lelliottia_amnigena_S32_bc32__testmultiplegenomes.RAST.CDS.2360) or (Lelliottia_amnigena_S32_bc32__testmultiplegenomes.RAST.CDS.2357 or Lelliottia_amnigena_S32_bc32__testmultiplegenomes.RAST.CDS.2356 or Lelliottia_amnigena_S32_bc32__testmultiplegenomes.RAST.CDS.2358) or (Lelliottia_amnigena_S32_bc32__testmultiplegenomes.RAST.CDS.2364 or Lelliottia_amnigena_S32_bc32__testmultiplegenomes.RAST.CDS.2365) or (Lelliottia_amnigena_S32_bc32__testmultiplegenomes.RAST.CDS.2363 or Lelliottia_amnigena_S32_bc32__testmultiplegenomes.RAST.CDS.2362) or Lelliottia_amnigena_S32_bc32__testmultiplegenomes.RAST.CDS.2359 or (Lelliottia_amnigena_S32_bc32__testmultiplegenomes.RAST.CDS.5808 or Lelliottia_amnigena_S32_bc32__testmultiplegenomes.RAST.CDS.5811) | -
oligopeptide transporting ATPase | ATP [cytosol] + H2O [cytosol] + alagln [extracellular space] => H+ [cytosol] + ADP [cytosol] + Phosphate [cytosol] + alagln [cytosol] | several | 3.6.3.23, 3.A.1.5.- | Lelliottia_amnigena_S32_bc32__testmultiplegenomes.RAST.CDS.5811 or Lelliottia_amnigena_S32_bc32__testmultiplegenomes.RAST.CDS.5808 | -
Dipeptide transport via ABC system ala glu | ATP [cytosol] + H2O [cytosol] + alaglu [extracellular space] => H+ [cytosol] + ADP [cytosol] + Phosphate [cytosol] + alaglu [cytosol] | several | - | Lelliottia_amnigena_S32_bc32__testmultiplegenomes.RAST.CDS.5808 or Lelliottia_amnigena_S32_bc32__testmultiplegenomes.RAST.CDS.5811 | -
oligopeptide transporting ATPase | ATP [cytosol] + H2O [cytosol] + L-alanylglycine [extracellular space] => H+ [cytosol] + ADP [cytosol] + Phosphate [cytosol] + L-alanylglycine [cytosol] | several | 3.6.3.23, 3.A.1.5.- | Lelliottia_amnigena_S32_bc32__testmultiplegenomes.RAST.CDS.5808 or Lelliottia_amnigena_S32_bc32__testmultiplegenomes.RAST.CDS.5811 | -
oligopeptide transporting ATPase | ATP [cytosol] + H2O [cytosol] + L alaninylhistidine [extracellular space] => H+ [cytosol] + ADP [cytosol] + Phosphate [cytosol] + L alaninylhistidine [cytosol] | several | 3.6.3.23, 3.A.1.5.- | Lelliottia_amnigena_S32_bc32__testmultiplegenomes.RAST.CDS.5811 or Lelliottia_amnigena_S32_bc32__testmultiplegenomes.RAST.CDS.5808 | -
oligopeptide transporting ATPase | ATP [cytosol] + H2O [cytosol] + L alaninylleucine [extracellular space] => H+ [cytosol] + ADP [cytosol] + Phosphate [cytosol] + L alaninylleucine [cytosol] | several | 3.6.3.23, 3.A.1.5.- | Lelliottia_amnigena_S32_bc32__testmultiplegenomes.RAST.CDS.5811 or Lelliottia_amnigena_S32_bc32__testmultiplegenomes.RAST.CDS.5808 | -
Dipeptide transport via ABC system ala thr | ATP [cytosol] + H2O [cytosol] + L alaninylthreonine [extracellular space] => H+ [cytosol] + ADP [cytosol] + Phosphate [cytosol] + L alaninylthreonine [cytosol] | several | - | Lelliottia_amnigena_S32_bc32__testmultiplegenomes.RAST.CDS.5811 or Lelliottia_amnigena_S32_bc32__testmultiplegenomes.RAST.CDS.5808 | -
Dipeptide transport via ABC system gly asn | ATP [cytosol] + H2O [cytosol] + glyasn [extracellular space] => H+ [cytosol] + ADP [cytosol] + Phosphate [cytosol] + glyasn [cytosol] | several | - | Lelliottia_amnigena_S32_bc32__testmultiplegenomes.RAST.CDS.5808 or Lelliottia_amnigena_S32_bc32__testmultiplegenomes.RAST.CDS.5811 | -
oligopeptide transporting ATPase | ATP [cytosol] + H2O [cytosol] + L glycinylglutamine [extracellular space] => H+ [cytosol] + ADP [cytosol] + Phosphate [cytosol] + L glycinylglutamine [cytosol] | several | 3.6.3.23, 3.A.1.5.- | Lelliottia_amnigena_S32_bc32__testmultiplegenomes.RAST.CDS.5811 or Lelliottia_amnigena_S32_bc32__testmultiplegenomes.RAST.CDS.5808 | -
ethanesulfonate transport via ABC system | ATP [cytosol] + H2O [cytosol] + Ethanesulfonate [extracellular space] => H+ [cytosol] + ADP [cytosol] + Phosphate [cytosol] + Ethanesulfonate [cytosol] | several | - | (Lelliottia_amnigena_S32_bc32__testmultiplegenomes.RAST.CDS.851 or Lelliottia_amnigena_S32_bc32__testmultiplegenomes.RAST.CDS.852) or (Lelliottia_amnigena_S32_bc32__testmultiplegenomes.RAST.CDS.854 or Lelliottia_amnigena_S32_bc32__testmultiplegenomes.RAST.CDS.855) or Lelliottia_amnigena_S32_bc32__testmultiplegenomes.RAST.CDS.856 | -
formate transport in via proton symport | Formate [extracellular space] + H+ [extracellular space] <=> H+ [cytosol] + Formate [cytosol] | several | - | Lelliottia_amnigena_S32_bc32__testmultiplegenomes.RAST.CDS.897 | -
formate dehydrogenase quinone 8 2 protons | 3 H+ [cytosol] + Formate [cytosol] + Ubiquinone-8 [cytosol] => 2 H+ [extracellular space] + CO2 [cytosol] + Ubiquinol-8 [cytosol] | several | 1.2.2.1 | Lelliottia_amnigena_S32_bc32__testmultiplegenomes.RAST.CDS.2716 and (Lelliottia_amnigena_S32_bc32__testmultiplegenomes.RAST.CDS.5622 or Lelliottia_amnigena_S32_bc32__testmultiplegenomes.RAST.CDS.5621 or Lelliottia_amnigena_S32_bc32__testmultiplegenomes.RAST.CDS.5623) and (Lelliottia_amnigena_S32_bc32__testmultiplegenomes.RAST.CDS.416 or Lelliottia_amnigena_S32_bc32__testmultiplegenomes.RAST.CDS.2219 or Lelliottia_amnigena_S32_bc32__testmultiplegenomes.RAST.CDS.2221 or Lelliottia_amnigena_S32_bc32__testmultiplegenomes.RAST.CDS.2222 or Lelliottia_amnigena_S32_bc32__testmultiplegenomes.RAST.CDS.2220 or Lelliottia_amnigena_S32_bc32__testmultiplegenomes.RAST.CDS.414 or Lelliottia_amnigena_S32_bc32__testmultiplegenomes.RAST.CDS.415) and (Lelliottia_amnigena_S32_bc32__testmultiplegenomes.RAST.CDS.421 or Lelliottia_amnigena_S32_bc32__testmultiplegenomes.RAST.CDS.2719 or Lelliottia_amnigena_S32_bc32__testmultiplegenomes.RAST.CDS.2718 or Lelliottia_amnigena_S32_bc32__testmultiplegenomes.RAST.CDS.2717 or Lelliottia_amnigena_S32_bc32__testmultiplegenomes.RAST.CDS.422 or Lelliottia_amnigena_S32_bc32__testmultiplegenomes.RAST.CDS.420) and (Lelliottia_amnigena_S32_bc32__testmultiplegenomes.RAST.CDS.5624 or Lelliottia_amnigena_S32_bc32__testmultiplegenomes.RAST.CDS.419) and Lelliottia_amnigena_S32_bc32__testmultiplegenomes.RAST.CDS.2715 and (Lelliottia_amnigena_S32_bc32__testmultiplegenomes.RAST.CDS.418 or Lelliottia_amnigena_S32_bc32__testmultiplegenomes.RAST.CDS.417 or Lelliottia_amnigena_S32_bc32__testmultiplegenomes.RAST.CDS.5625) | -
Transport of dicarboxylates extracellular | Fumarate [extracellular space] + H+ [extracellular space] <=> H+ [cytosol] + Fumarate [cytosol] | several | 2.A.56.-.- | (Lelliottia_amnigena_S32_bc32__testmultiplegenomes.RAST.CDS.2971 or Lelliottia_amnigena_S32_bc32__testmultiplegenomes.RAST.CDS.2970) or Lelliottia_amnigena_S32_bc32__testmultiplegenomes.RAST.CDS.1208 or Lelliottia_amnigena_S32_bc32__testmultiplegenomes.RAST.CDS.4999 or Lelliottia_amnigena_S32_bc32__testmultiplegenomes.RAST.CDS.3037 or Lelliottia_amnigena_S32_bc32__testmultiplegenomes.RAST.CDS.2161 | -
D glucarate transport via proton symport reversible | D-Glucarate [extracellular space] + H+ [extracellular space] <=> H+ [cytosol] + D-Glucarate [cytosol] | several | 2.A.3.1.- | Lelliottia_amnigena_S32_bc32__testmultiplegenomes.RAST.CDS.3429 or Lelliottia_amnigena_S32_bc32__testmultiplegenomes.RAST.CDS.3897 or Lelliottia_amnigena_S32_bc32__testmultiplegenomes.RAST.CDS.3430 | -
D glucuronate transport via proton symport reversible | D-Glucuronate [extracellular space] + H+ [extracellular space] <=> H+ [cytosol] + D-Glucuronate [cytosol] | several | 2.A.1.14.- | Lelliottia_amnigena_S32_bc32__testmultiplegenomes.RAST.CDS.3457 or Lelliottia_amnigena_S32_bc32__testmultiplegenomes.RAST.CDS.1006 | -
TRANS RXNBWI 115637cemaizeexpGLY | Glycine [extracellular space] + H+ [extracellular space] <=> H+ [cytosol] + Glycine [cytosol] | several | 2.A.3.1.- | Lelliottia_amnigena_S32_bc32__testmultiplegenomes.RAST.CDS.1851 or Lelliottia_amnigena_S32_bc32__testmultiplegenomes.RAST.CDS.2097 | -
hexanesulfonate transport via ABC system | ATP [cytosol] + H2O [cytosol] + Hexanesulfonate [extracellular space] => H+ [cytosol] + ADP [cytosol] + Phosphate [cytosol] + Hexanesulfonate [cytosol] | several | - | (Lelliottia_amnigena_S32_bc32__testmultiplegenomes.RAST.CDS.851 or Lelliottia_amnigena_S32_bc32__testmultiplegenomes.RAST.CDS.852) or (Lelliottia_amnigena_S32_bc32__testmultiplegenomes.RAST.CDS.855 or Lelliottia_amnigena_S32_bc32__testmultiplegenomes.RAST.CDS.854) or Lelliottia_amnigena_S32_bc32__testmultiplegenomes.RAST.CDS.856 | -
Isethionate transport via ABC system | ATP [cytosol] + H2O [cytosol] + Isethionic acid [extracellular space] => H+ [cytosol] + ADP [cytosol] + Phosphate [cytosol] + Isethionic acid [cytosol] | several | - | (Lelliottia_amnigena_S32_bc32__testmultiplegenomes.RAST.CDS.852 or Lelliottia_amnigena_S32_bc32__testmultiplegenomes.RAST.CDS.851) or (Lelliottia_amnigena_S32_bc32__testmultiplegenomes.RAST.CDS.854 or Lelliottia_amnigena_S32_bc32__testmultiplegenomes.RAST.CDS.855) or Lelliottia_amnigena_S32_bc32__testmultiplegenomes.RAST.CDS.856 | -
L lactate reversible transport via proton symport | H+ [extracellular space] + L-Lactate [extracellular space] <=> H+ [cytosol] + L-Lactate [cytosol] | several | - | Lelliottia_amnigena_S32_bc32__testmultiplegenomes.RAST.CDS.2432 | -
D malate transport in via proton symport | H+ [extracellular space] + D-Malate [extracellular space] <=> H+ [cytosol] + D-Malate [cytosol] | several | - | Lelliottia_amnigena_S32_bc32__testmultiplegenomes.RAST.CDS.2971 or Lelliottia_amnigena_S32_bc32__testmultiplegenomes.RAST.CDS.2970 | -
Maltose permease MAL31 | H+ [extracellular space] + L-Malate [extracellular space] <=> H+ [cytosol] + L-Malate [cytosol] | several | 2.A.56.-.- | Lelliottia_amnigena_S32_bc32__testmultiplegenomes.RAST.CDS.4999 or Lelliottia_amnigena_S32_bc32__testmultiplegenomes.RAST.CDS.2161 | -
ATP phosphohydrolase disaccharide importing | ATP [cytosol] + H2O [cytosol] + Maltotriose [extracellular space] => H+ [cytosol] + ADP [cytosol] + Phosphate [cytosol] + Maltotriose [cytosol] | several | 3.6.3.18 | Lelliottia_amnigena_S32_bc32__testmultiplegenomes.RAST.CDS.2271 or (Lelliottia_amnigena_S32_bc32__testmultiplegenomes.RAST.CDS.2273 or Lelliottia_amnigena_S32_bc32__testmultiplegenomes.RAST.CDS.2272) | -
L methionine S oxide transport via ABC system | ATP [cytosol] + H2O [cytosol] + L-Methionine Sulfoxide [extracellular space] => H+ [cytosol] + ADP [cytosol] + Phosphate [cytosol] + L-Methionine Sulfoxide [cytosol] | several | - | (Lelliottia_amnigena_S32_bc32__testmultiplegenomes.RAST.CDS.1390 or Lelliottia_amnigena_S32_bc32__testmultiplegenomes.RAST.CDS.1391 or Lelliottia_amnigena_S32_bc32__testmultiplegenomes.RAST.CDS.385 or Lelliottia_amnigena_S32_bc32__testmultiplegenomes.RAST.CDS.1632 or Lelliottia_amnigena_S32_bc32__testmultiplegenomes.RAST.CDS.1633 or Lelliottia_amnigena_S32_bc32__testmultiplegenomes.RAST.CDS.384) and (Lelliottia_amnigena_S32_bc32__testmultiplegenomes.RAST.CDS.386 or Lelliottia_amnigena_S32_bc32__testmultiplegenomes.RAST.CDS.1388 or Lelliottia_amnigena_S32_bc32__testmultiplegenomes.RAST.CDS.1631) | -
L methionine R oxide transport via ABC system | ATP [cytosol] + H2O [cytosol] + L-methionine-R-sulfoxide [extracellular space] => H+ [cytosol] + ADP [cytosol] + Phosphate [cytosol] + L-methionine-R-sulfoxide [cytosol] | several | - | (Lelliottia_amnigena_S32_bc32__testmultiplegenomes.RAST.CDS.1388 or Lelliottia_amnigena_S32_bc32__testmultiplegenomes.RAST.CDS.386 or Lelliottia_amnigena_S32_bc32__testmultiplegenomes.RAST.CDS.1631) and (Lelliottia_amnigena_S32_bc32__testmultiplegenomes.RAST.CDS.1633 or Lelliottia_amnigena_S32_bc32__testmultiplegenomes.RAST.CDS.384 or Lelliottia_amnigena_S32_bc32__testmultiplegenomes.RAST.CDS.1390 or Lelliottia_amnigena_S32_bc32__testmultiplegenomes.RAST.CDS.385 or Lelliottia_amnigena_S32_bc32__testmultiplegenomes.RAST.CDS.1391 or Lelliottia_amnigena_S32_bc32__testmultiplegenomes.RAST.CDS.1632) | -
manganese transport in via proton symport | H+ [extracellular space] + Manganese [extracellular space] => H+ [cytosol] + Manganese [cytosol] | several | 2.A.55.-.- | Lelliottia_amnigena_S32_bc32__testmultiplegenomes.RAST.CDS.4386 | -
methanesulfonate transport via ABC system | ATP [cytosol] + H2O [cytosol] + Methanesulfonate [extracellular space] => H+ [cytosol] + ADP [cytosol] + Phosphate [cytosol] + Methanesulfonate [cytosol] | several | - | (Lelliottia_amnigena_S32_bc32__testmultiplegenomes.RAST.CDS.852 or Lelliottia_amnigena_S32_bc32__testmultiplegenomes.RAST.CDS.851) or (Lelliottia_amnigena_S32_bc32__testmultiplegenomes.RAST.CDS.855 or Lelliottia_amnigena_S32_bc32__testmultiplegenomes.RAST.CDS.854) or Lelliottia_amnigena_S32_bc32__testmultiplegenomes.RAST.CDS.856 | -
nitrite transport in via proton symport reversible | H+ [extracellular space] + Nitrite [extracellular space] <=> H+ [cytosol] + Nitrite [cytosol] | several | - | Lelliottia_amnigena_S32_bc32__testmultiplegenomes.RAST.CDS.5225 or (Lelliottia_amnigena_S32_bc32__testmultiplegenomes.RAST.CDS.5612 or Lelliottia_amnigena_S32_bc32__testmultiplegenomes.RAST.CDS.5611) | -
nitrate transport in via proton symport | H+ [extracellular space] + Nitrate [extracellular space] => H+ [cytosol] + Nitrate [cytosol] | several | - | Lelliottia_amnigena_S32_bc32__testmultiplegenomes.RAST.CDS.5225 or (Lelliottia_amnigena_S32_bc32__testmultiplegenomes.RAST.CDS.5612 or Lelliottia_amnigena_S32_bc32__testmultiplegenomes.RAST.CDS.5611) | -
Nitrate reductase Ubiquinol 8 periplasm | 2 H+ [cytosol] + Nitrate [cytosol] + Ubiquinol-8 [cytosol] => H2O [cytosol] + 2 H+ [extracellular space] + Nitrite [cytosol] + Ubiquinone-8 [cytosol] | several | 1.7.99.4 | ((Lelliottia_amnigena_S32_bc32__testmultiplegenomes.RAST.CDS.5606 or Lelliottia_amnigena_S32_bc32__testmultiplegenomes.RAST.CDS.5228) and (Lelliottia_amnigena_S32_bc32__testmultiplegenomes.RAST.CDS.5605 or Lelliottia_amnigena_S32_bc32__testmultiplegenomes.RAST.CDS.5229) and (Lelliottia_amnigena_S32_bc32__testmultiplegenomes.RAST.CDS.5226 or Lelliottia_amnigena_S32_bc32__testmultiplegenomes.RAST.CDS.5227 or Lelliottia_amnigena_S32_bc32__testmultiplegenomes.RAST.CDS.5608 or Lelliottia_amnigena_S32_bc32__testmultiplegenomes.RAST.CDS.5610 or Lelliottia_amnigena_S32_bc32__testmultiplegenomes.RAST.CDS.5609 or Lelliottia_amnigena_S32_bc32__testmultiplegenomes.RAST.CDS.5607) and (Lelliottia_amnigena_S32_bc32__testmultiplegenomes.RAST.CDS.5604 or Lelliottia_amnigena_S32_bc32__testmultiplegenomes.RAST.CDS.5230)) or (Lelliottia_amnigena_S32_bc32__testmultiplegenomes.RAST.CDS.5216 or Lelliottia_amnigena_S32_bc32__testmultiplegenomes.RAST.CDS.5219 or Lelliottia_amnigena_S32_bc32__testmultiplegenomes.RAST.CDS.5218 or Lelliottia_amnigena_S32_bc32__testmultiplegenomes.RAST.CDS.5217) | -
Nitrate reductase Menaquinol 8 periplasm | 2 H+ [cytosol] + Nitrate [cytosol] + Menaquinol 8 [cytosol] => H2O [cytosol] + 2 H+ [extracellular space] + Nitrite [cytosol] + Menaquinone 8 [cytosol] | several | - | ((Lelliottia_amnigena_S32_bc32__testmultiplegenomes.RAST.CDS.5228 or Lelliottia_amnigena_S32_bc32__testmultiplegenomes.RAST.CDS.5606) and (Lelliottia_amnigena_S32_bc32__testmultiplegenomes.RAST.CDS.5229 or Lelliottia_amnigena_S32_bc32__testmultiplegenomes.RAST.CDS.5605) and (Lelliottia_amnigena_S32_bc32__testmultiplegenomes.RAST.CDS.5230 or Lelliottia_amnigena_S32_bc32__testmultiplegenomes.RAST.CDS.5604) and (Lelliottia_amnigena_S32_bc32__testmultiplegenomes.RAST.CDS.5607 or Lelliottia_amnigena_S32_bc32__testmultiplegenomes.RAST.CDS.5609 or Lelliottia_amnigena_S32_bc32__testmultiplegenomes.RAST.CDS.5610 or Lelliottia_amnigena_S32_bc32__testmultiplegenomes.RAST.CDS.5226 or Lelliottia_amnigena_S32_bc32__testmultiplegenomes.RAST.CDS.5227 or Lelliottia_amnigena_S32_bc32__testmultiplegenomes.RAST.CDS.5608)) or (Lelliottia_amnigena_S32_bc32__testmultiplegenomes.RAST.CDS.5217 or Lelliottia_amnigena_S32_bc32__testmultiplegenomes.RAST.CDS.5219 or Lelliottia_amnigena_S32_bc32__testmultiplegenomes.RAST.CDS.5216 or Lelliottia_amnigena_S32_bc32__testmultiplegenomes.RAST.CDS.5218) or (Lelliottia_amnigena_S32_bc32__testmultiplegenomes.RAST.CDS.3151 or Lelliottia_amnigena_S32_bc32__testmultiplegenomes.RAST.CDS.5215 or Lelliottia_amnigena_S32_bc32__testmultiplegenomes.RAST.CDS.5214) | -
Nitrate reductase cytochrome c type 2 protons translocated | 3 H+ [extracellular space] + Nitrate [cytosol] + cytcr [cytosol] => H2O [cytosol] + Nitrite [cytosol] + cytcox [cytosol] | several | - | (Lelliottia_amnigena_S32_bc32__testmultiplegenomes.RAST.CDS.5606 or Lelliottia_amnigena_S32_bc32__testmultiplegenomes.RAST.CDS.5228) or Lelliottia_amnigena_S32_bc32__testmultiplegenomes.RAST.CDS.3150 or (Lelliottia_amnigena_S32_bc32__testmultiplegenomes.RAST.CDS.5605 or Lelliottia_amnigena_S32_bc32__testmultiplegenomes.RAST.CDS.5229) or (Lelliottia_amnigena_S32_bc32__testmultiplegenomes.RAST.CDS.5230 or Lelliottia_amnigena_S32_bc32__testmultiplegenomes.RAST.CDS.5604) or (Lelliottia_amnigena_S32_bc32__testmultiplegenomes.RAST.CDS.5609 or Lelliottia_amnigena_S32_bc32__testmultiplegenomes.RAST.CDS.5607 or Lelliottia_amnigena_S32_bc32__testmultiplegenomes.RAST.CDS.5226 or Lelliottia_amnigena_S32_bc32__testmultiplegenomes.RAST.CDS.5608 or Lelliottia_amnigena_S32_bc32__testmultiplegenomes.RAST.CDS.5227 or Lelliottia_amnigena_S32_bc32__testmultiplegenomes.RAST.CDS.5610) or (Lelliottia_amnigena_S32_bc32__testmultiplegenomes.RAST.CDS.5217 or Lelliottia_amnigena_S32_bc32__testmultiplegenomes.RAST.CDS.5216 or Lelliottia_amnigena_S32_bc32__testmultiplegenomes.RAST.CDS.5219 or Lelliottia_amnigena_S32_bc32__testmultiplegenomes.RAST.CDS.5218) or (Lelliottia_amnigena_S32_bc32__testmultiplegenomes.RAST.CDS.5215 or Lelliottia_amnigena_S32_bc32__testmultiplegenomes.RAST.CDS.3151 or Lelliottia_amnigena_S32_bc32__testmultiplegenomes.RAST.CDS.5214) | -
riboflavin transport in via proton symport | H+ [extracellular space] + Riboflavin [extracellular space] <=> H+ [cytosol] + Riboflavin [cytosol] | several | - | unknown gene | -
L rhamnose transport via proton symport | H+ [extracellular space] + L-Rhamnose [extracellular space] <=> H+ [cytosol] + L-Rhamnose [cytosol] | several | - | Lelliottia_amnigena_S32_bc32__testmultiplegenomes.RAST.CDS.2748 or Lelliottia_amnigena_S32_bc32__testmultiplegenomes.RAST.CDS.2749 | -
D serine transport via proton symport | H+ [extracellular space] + D-Serine [extracellular space] <=> H+ [cytosol] + D-Serine [cytosol] | several | 2.A.3.1.- | Lelliottia_amnigena_S32_bc32__testmultiplegenomes.RAST.CDS.2097 | -
sulfoacetate transport via ABC system | ATP [cytosol] + H2O [cytosol] + Sulfoacetate [extracellular space] => H+ [cytosol] + ADP [cytosol] + Phosphate [cytosol] + Sulfoacetate [cytosol] | several | - | (Lelliottia_amnigena_S32_bc32__testmultiplegenomes.RAST.CDS.851 or Lelliottia_amnigena_S32_bc32__testmultiplegenomes.RAST.CDS.852) or (Lelliottia_amnigena_S32_bc32__testmultiplegenomes.RAST.CDS.855 or Lelliottia_amnigena_S32_bc32__testmultiplegenomes.RAST.CDS.854) or Lelliottia_amnigena_S32_bc32__testmultiplegenomes.RAST.CDS.856 | -
thymine transport inout via proton symport | H+ [extracellular space] + Thymine [extracellular space] <=> H+ [cytosol] + Thymine [cytosol] | several | - | Lelliottia_amnigena_S32_bc32__testmultiplegenomes.RAST.CDS.761 | -
TRANS RXNBWI 115637cemaizeexpTRP | H+ [extracellular space] + L-Tryptophan [extracellular space] <=> H+ [cytosol] + L-Tryptophan [cytosol] | several | 2.A.3.1.- | (Lelliottia_amnigena_S32_bc32__testmultiplegenomes.RAST.CDS.3394 or Lelliottia_amnigena_S32_bc32__testmultiplegenomes.RAST.CDS.3395) or Lelliottia_amnigena_S32_bc32__testmultiplegenomes.RAST.CDS.1739 | -
D galacturonate transport via proton symport reversible | D-Galacturonate [extracellular space] + H+ [extracellular space] <=> H+ [cytosol] + D-Galacturonate [cytosol] | several | 2.A.1.14.- | Lelliottia_amnigena_S32_bc32__testmultiplegenomes.RAST.CDS.1006 or Lelliottia_amnigena_S32_bc32__testmultiplegenomes.RAST.CDS.3457 | -
2 dehydro 3 deoxy D gluconate transport via proton symport reversible | 2-Dehydro-3-deoxy-D-gluconate [extracellular space] + H+ [extracellular space] <=> H+ [cytosol] + 2-Dehydro-3-deoxy-D-gluconate [cytosol] | several | - | Lelliottia_amnigena_S32_bc32__testmultiplegenomes.RAST.CDS.2180 | -